Organism: Neptunomonas antarctica. Proteins placed by automatic annotation (unreviewed entries).

Sub-pathway: UMP from uracil
Step 1 of 1: uracil phosphoribosyltransferase (EC 2.4.2.9). Genes: upp (SAMN05421760_107119, A0A1N7MYI5)
  UMP + diphosphate = 5-phospho-alpha-D-ribose 1-diphosphate + uracil [RHEA:13017]

Pathway: UMP biosynthesis via salvage pathway (pyrimidine metabolism) in Neptunomonas antarctica.
